Valine, leucine and isoleucine degradation in Clostridia bacterium UC5.1-2E3 (metagenomic species pangenome msp_0647)
Subsystem of Gut microbiome atlas model msp_0647, a genome-scale metabolic model of Clostridia bacterium UC5.1-2E3 (metagenomic species pangenome msp_0647). It holds 8 reactions.
The model file names no subsystems; reactions are grouped by the subsystem or pathway that their identifiers have in BiGG, VMH, KEGG or MetaCyc, so a group may be only a fragment of its pathway.

1. L-Leucine:2-oxoglutarate aminotransferase (rxn00806), EC 2.6.1.42, 2.6.1.6, 2.6.1.67
   2-Oxoglutarate + L-Leucine <-> L-Glutamate + 4MOP  (cytosol)

2. L-Valine:2-oxoglutarate aminotransferase (rxn00903), EC 2.6.1.42, 2.6.1.6
   2-Oxoglutarate + L-Valine <-> L-Glutamate + 3-Methyl-2-oxobutanoate  (cytosol)

3. L-Isoleucine:2-oxoglutarate aminotransferase (rxn01575), EC 2.6.1.42
   2-Oxoglutarate + L-Isoleucine <-> L-Glutamate + 3MOP  (cytosol)

4. Propanoyl-CoA:carbon-dioxide ligase (ADP-forming) (rxn01355), EC 6.4.1.3
   ATP + Propionyl-CoA + H2CO3 -> ADP + Phosphate + H+ + D-methylmalonyl-CoA  (cytosol)

5. 3-Hydroxyisopentyl-CoA hydro-lyase (rxn02888), EC 4.2.1.17
   3-Hydroxyisovaleryl-CoA -> H2O + Dimethylacryloyl-CoA  (cytosol)

6. 3-Methylbutanoyl-CoA:(acceptor) 2,3-oxidoreductase (rxn02866), EC 1.3.99.3, 1.3.99.10
   FADH2 + Dimethylacryloyl-CoA -> FAD + Isovaleryl-CoA  (cytosol)

7. (2S,3S)-3-Hydroxy-2-methylbutanoyl-CoA hydro-liase (rxn02934), EC 4.2.1.17
   2-methyl-3-hydroxy-butyryl-CoA <-> H2O + Tiglyl-CoA  (cytosol)

8. (S)-3-Hydroxyisobutyryl-CoA hydro-lyase (rxn02949), EC 4.2.1.17
   H2O + Methacrylyl-CoA <-> (S)-3-Hydroxyisobutyryl-CoA  (cytosol)